Phenylalanine, tyrosine and tryptophan biosynthesis - Eucalyptus grandis (rose gum)
KEGG pathway egr00400
Organism: Eucalyptus grandis (rose gum) (Eukaryotes > Plants > Eudicots > Myrtle family)
Projected from a reference pathway through KEGG orthologs, so not all of it need apply to this organism.
Class: Metabolism > Amino acid metabolism

[Shikimate pathway, phosphoenolpyruvate + erythrose-4P => chorismate (module M00022, complete in this genome)]
Step 1: Phosphoenolpyruvate + D-Erythrose 4-phosphate => 2-Dehydro-3-deoxy-D-arabino-heptonate 7-phosphate. Phosphoenolpyruvate + D-Erythrose 4-phosphate + H2O <=> 2-Dehydro-3-deoxy-D-arabino-heptonate 7-phosphate + Orthophosphate (R01826, EC 2.5.1.54). Catalysed by 3-deoxy-7-phosphoheptulonate synthase: 104452849, 104415766, 104447979, 104418310.
Step 2: 2-Dehydro-3-deoxy-D-arabino-heptonate 7-phosphate => 3-Dehydroquinate. 2-Dehydro-3-deoxy-D-arabino-heptonate 7-phosphate <=> 3-Dehydroquinate + Orthophosphate (R03083, EC 4.2.3.4). Catalysed by 3-dehydroquinate synthase: 104422785.
Step 3: 3-Dehydroquinate <=> 3-Dehydroshikimate. 3-Dehydroquinate <=> 3-Dehydroshikimate + H2O (R03084, EC 4.2.1.10). Catalysed by 3-dehydroquinate dehydratase / shikimate dehydrogenase: 104430995, 104421129, 104415503, 104415502, 104456834.
Step 4: 3-Dehydroshikimate <=> Shikimate. Shikimate + NADP+ <=> 3-Dehydroshikimate + NADPH + H+ (R02413, EC 1.1.1.25). Catalysed by 3-dehydroquinate dehydratase / shikimate dehydrogenase: 104430995, 104421129, 104415503, 104415502, 104456834.
Step 5: Shikimate => Shikimate 3-phosphate. ATP + Shikimate <=> ADP + Shikimate 3-phosphate (R02412, EC 2.7.1.71). Catalysed by shikimate kinase: 104449563, 104418199.
Step 6: Shikimate 3-phosphate <=> 5-O-(1-Carboxyvinyl)-3-phosphoshikimate. Phosphoenolpyruvate + Shikimate 3-phosphate <=> Orthophosphate + 5-O-(1-Carboxyvinyl)-3-phosphoshikimate (R03460, EC 2.5.1.19). Catalysed by 3-phosphoshikimate 1-carboxyvinyltransferase: 104442250.
Step 7: 5-O-(1-Carboxyvinyl)-3-phosphoshikimate => Chorismate. 5-O-(1-Carboxyvinyl)-3-phosphoshikimate <=> Chorismate + Orthophosphate (R01714, EC 4.2.3.5). Catalysed by chorismate synthase: 104454209, 104423547.

[Tryptophan biosynthesis, chorismate => tryptophan (module M00023, complete in this genome)]
Step 1: Chorismate => Anthranilate. Chorismate + Ammonia <=> Anthranilate + Pyruvate + H2O (R00985, EC 4.1.3.27). Catalysed by anthranilate synthase component I: 104454387, 104435302; anthranilate synthase component II: 104439408. Alternatively: Chorismate + L-Glutamine <=> Anthranilate + Pyruvate + L-Glutamate (R00986, EC 4.1.3.27). Catalysed by anthranilate synthase component I: 104454387, 104435302; anthranilate synthase component II: 104439408.
Step 2: Anthranilate <=> N-(5-Phospho-D-ribosyl)anthranilate. N-(5-Phospho-D-ribosyl)anthranilate + Diphosphate <=> Anthranilate + 5-Phospho-alpha-D-ribose 1-diphosphate (R01073, EC 2.4.2.18). Catalysed by anthranilate phosphoribosyltransferase: 104418032.
Step 3: N-(5-Phospho-D-ribosyl)anthranilate <=> 1-(2-Carboxyphenylamino)-1-deoxy-D-ribulose 5-phosphate (R03509, EC 5.3.1.24). Catalysed by phosphoribosylanthranilate isomerase: 104421069.
Step 4: 1-(2-Carboxyphenylamino)-1-deoxy-D-ribulose 5-phosphate <=> Indoleglycerol phosphate. 1-(2-Carboxyphenylamino)-1-deoxy-D-ribulose 5-phosphate <=> Indoleglycerol phosphate + CO2 + H2O (R03508, EC 4.1.1.48). Catalysed by indole-3-glycerol phosphate synthase: 104437063.
Step 5: Indoleglycerol phosphate <=> L-Tryptophan. L-Serine + Indoleglycerol phosphate <=> L-Tryptophan + D-Glyceraldehyde 3-phosphate + H2O (R02722, EC 4.2.1.20). Catalysed by tryptophan synthase alpha chain: 104452993; tryptophan synthase beta chain: 104441386, 104442906, 104442907, 104442908; tryptophan synthase beta chain: 104422074.

[Phenylalanine biosynthesis, chorismate => arogenate => phenylalanine (module M00910, complete in this genome)]
Step 1: Chorismate <=> Prephenate (R01715, EC 5.4.99.5). Catalysed by chorismate mutase: 104419402, 104421035.
Step 2: Prephenate => L-Arogenate. Oxaloacetate + L-Arogenate <=> L-Aspartate + Prephenate (R01731, EC 2.6.1.78). Catalysed by bifunctional aspartate aminotransferase and glutamate/aspartate-prephenate aminotransferase: 104418246, 104418243, 104418244, 104420254, 120286347. Alternatively: L-Arogenate + 2-Oxoglutarate <=> Prephenate + L-Glutamate (R07276, EC 2.6.1.79). Catalysed by bifunctional aspartate aminotransferase and glutamate/aspartate-prephenate aminotransferase: 104418246, 104418243, 104418244, 104420254, 120286347.
Step 3: L-Arogenate => L-Phenylalanine. L-Arogenate <=> L-Phenylalanine + H2O + CO2 (R00691, EC 4.2.1.51, 4.2.1.91). Catalysed by arogenate/prephenate dehydratase: 104435317, 104434014, 104445701, 104447531, 104421693, 104421260.

[Phenylalanine biosynthesis, chorismate => phenylpyruvate => phenylalanine (module M00024, partly present)]
Step 1: Chorismate <=> Prephenate. Reaction R01715 (104419402, 104421035), as in step 1 of module M00910.
Step 2: Prephenate => Phenylpyruvate. Prephenate <=> Phenylpyruvate + H2O + CO2 (R01373, EC 4.2.1.51, 4.2.1.91). Catalysed by arogenate/prephenate dehydratase: 104435317, 104434014, 104445701, 104447531, 104421693, 104421260.
Step 3: Phenylpyruvate <=> L-Phenylalanine. L-Phenylalanine + 2-Oxoglutarate <=> Phenylpyruvate + L-Glutamate (R00694, EC 2.6.1.1, 2.6.1.5, 2.6.1.9). Catalysed by aspartate aminotransferase, chloroplastic: 104437629; tyrosine aminotransferase: 104440927, 104448486, 120288938; histidinol-phosphate aminotransferase: 104453292, 104428021; aspartate aminotransferase, cytoplasmic: 104437758, 104436947, 104436950; aspartate aminotransferase, mitochondrial: 104441383, 104425098; bifunctional aspartate aminotransferase and glutamate/aspartate-prephenate aminotransferase: 104418246, 104418243, 104418244, 104420254, 120286347.

[Further reactions]
- 3-(4-Hydroxyphenyl)pyruvate <=> L-Tyrosine. L-Tyrosine + 2-Oxoglutarate <=> 3-(4-Hydroxyphenyl)pyruvate + L-Glutamate (R00734, EC 2.6.1.1, 2.6.1.5, 2.6.1.9). Catalysed by aspartate aminotransferase, chloroplastic: 104437629; tyrosine aminotransferase: 104440927, 104448486, 120288938; histidinol-phosphate aminotransferase: 104453292, 104428021; aspartate aminotransferase, cytoplasmic: 104437758, 104436947, 104436950; aspartate aminotransferase, mitochondrial: 104441383, 104425098; bifunctional aspartate aminotransferase and glutamate/aspartate-prephenate aminotransferase: 104418246, 104418243, 104418244, 104420254, 120286347.
- L-Arogenate => L-Tyrosine. L-Arogenate + NADP+ <=> L-Tyrosine + CO2 + NADPH + H+ (R00733, EC 1.3.1.78). Catalysed by arogenate dehydrogenase (NADP+), plant: 104438618, 108955710, 104424190, 104421031.
- Indoleglycerol phosphate <=> Indole. Indoleglycerol phosphate <=> Indole + D-Glyceraldehyde 3-phosphate (R02340, EC 4.2.1.20). Catalysed by tryptophan synthase alpha chain: 104452993; tryptophan synthase beta chain: 104441386, 104442906, 104442907, 104442908; tryptophan synthase beta chain: 104422074.
- Indole => L-Tryptophan. L-Serine + Indole <=> L-Tryptophan + H2O (R00674, EC 4.2.1.20). Catalysed by tryptophan synthase alpha chain: 104452993; tryptophan synthase beta chain: 104441386, 104442906, 104442907, 104442908; tryptophan synthase beta chain: 104422074.

[Modules complete in this genome]
- Shikimate pathway, phosphoenolpyruvate + erythrose-4P => chorismate (M00022)
- Tryptophan biosynthesis, chorismate => tryptophan (M00023)
- Tyrosine biosynthesis, chorismate => arogenate => tyrosine (M00040)
- Phenylalanine biosynthesis, chorismate => arogenate => phenylalanine (M00910)
